Organism: Buteo japonicus. Proteins placed by automatic annotation (unreviewed entries).

Other members. Genes: ENSBJAG00000005892.1 (A0A8C0AXC0)

Pathway: tetrahydrobiopterin biosynthesis (cofactor biosynthesis) in Buteo japonicus.
